L-lysine degradation via saccharopine pathway in Maribacter aquivivus

Class: Amino-acid degradation. Proteins placed by automatic annotation (unreviewed entries).

Sub-pathway: glutaryl-CoA from L-lysine
Step 6 of 6: dihydrolipoyllysine-residue succinyltransferase (EC 2.3.1.61). Genes: SAMN04488007_1291 (A0A1M6LTM2)
  N(6)-[(R)-dihydrolipoyl]-L-lysyl-[protein] + succinyl-CoA = N(6)-[(R)-S(8)-succinyldihydrolipoyl]-L-lysyl-[protein] + CoA [RHEA:15213]
